Upstream protein: HHEX
Organism: Homo sapiens
Modification: phosphorylation
Evidence: text mining, prediction, high-throughput screens or automatic expansion of pathway diagrams; not curated as such by hand; the effect may be indirect
Protein name: Hematopoietically-expressed homeobox protein HHEX

Proteins and sites reported downstream:
- EGFR: Tyr1069 [REACH, Sparser; PMID 33338921]